UMP biosynthesis via de novo pathway in Armillaria gallica

Class: Pyrimidine metabolism. Proteins placed by automatic annotation (unreviewed entries).

Sub-pathway: (S)-dihydroorotate from bicarbonate
Step 2 of 3: aspartate carbamoyltransferase (EC 2.1.3.2); carbamoyl-phosphate synthase (glutamine-hydrolyzing) (EC 6.3.5.5); carbamoyl-phosphate synthase (ammonia) (EC 6.3.4.16); glutaminase (EC 3.5.1.2). Genes: ARMGADRAFT_1008993 (A0A2H3EDU0)
  carbamoyl phosphate + L-aspartate = N-carbamoyl-L-aspartate + phosphate + H(+) [RHEA:20013]
  hydrogencarbonate + L-glutamine + 2 ATP + H2O = carbamoyl phosphate + L-glutamate + 2 ADP + phosphate + 2 H(+) [RHEA:18633]
  hydrogencarbonate + NH4(+) + 2 ATP = carbamoyl phosphate + 2 ADP + phosphate + 2 H(+) [RHEA:18029]
  L-glutamine + H2O = L-glutamate + NH4(+) [RHEA:15889]

Sub-pathway: orotate from (S)-dihydroorotate (quinone route)
Step 1 of 1: dihydroorotate dehydrogenase (quinone) (EC 1.3.5.2). Genes: ARMGADRAFT_575186 (A0A2H3EAJ3)
  (S)-dihydroorotate + a quinone = orotate + a quinol [RHEA:30187]

Sub-pathway: UMP from orotate
Step 2 of 2: orotidine-5'-phosphate decarboxylase (EC 4.1.1.23). Genes: ARMGADRAFT_913288 (A0A2H3E7S3)
  orotidine 5'-phosphate + H(+) = UMP + CO2 [RHEA:11596]

Not placed at a step:
Other members. Genes: ARMGADRAFT_1008258 (A0A2H3E0S9), ARMGADRAFT_1007485 (A0A2H3E1Z3), ARMGADRAFT_1058098 (A0A2H3ETA3)
